Regulation of actin cytoskeleton - Hyaena hyaena (striped hyena)
KEGG pathway hhv04810
Organism: Hyaena hyaena (striped hyena) (Eukaryotes > Animals > Mammals > Carnivora)
Projected from a reference pathway through KEGG orthologs, so not all of it need apply to this organism.
Class: Cellular Processes > Cell motility

[Interactions and regulation (reference wiring, genes placed by orthology)]
- 1-Acyl-sn-glycerol 3-phosphate activates LPAR1 group (LPAR1, LPAR2, LPAR4, LPAR5).
- LPAR1 group activates GNA12/GNA13.
- GNA12/GNA13 activates ARHGEF1/ARHGEF12.
- ARHGEF1/ARHGEF12 activates RHOA/120249159 [RHOA].
- RHOA/120249159 [RHOA] activates ROCK1/ROCK2 and DIAPH1/DIAPH2.
- RHOA/120249159 [RHOA] inhibits RAC1/RAC2/RAC3.
- RAC1/RAC2/RAC3 activates IQGAP1/IQGAP2/IQGAP3, BAIAP2 and PAK1 group (PAK1, PAK2, PAK3, PAK4, PAK5, PAK6).
- RAC1/RAC2/RAC3 inhibits the complex of ABI2 + NCKAP1L/NCKAP1 + CYFIP2/CYFIP1.
- PAK1 group phosphorylates ARHGEF6/ARHGEF7 and LIMK1/LIMK2.
- PAK1 group inhibits MYLK group (MYLK, MYLK3, MYLK2, MYLK4) by phosphorylation.
- ARHGEF6/ARHGEF7 activates GIT1 and RAC1/RAC2/RAC3.
- ARHGEF6/ARHGEF7 inhibits ARHGEF1/ARHGEF12.
- GIT1 inhibits PXN.
- MYLK group phosphorylates MYL2 group (MYL2, MYL5, MYL7, MYL9, MYL10, MYL11, 120239085 [MYL12], 120239090 [MYL12], 120234698 [MYL12]).
- LIMK1/LIMK2 inhibits CFL1/CFL2 by phosphorylation.
- The complex of ABI2 + NCKAP1L/NCKAP1 + CYFIP2/CYFIP1 inhibits the complex of WASF1 + BRK1.
- The complex of WASF1 + BRK1 activates ACTR2 group (ACTR2, ACTR3, ACTR3B, ARPC1A, ARPC1B, ARPC2, ARPC3, ARPC4, ARPC5L, 120245834 [ARPC5], 120245840 [ARPC5]).
- BAIAP2 activates WASF2.
- WASF2 activates ACTR2 group.
- ROCK1/ROCK2 activates MYL2 group.
- ROCK1/ROCK2 phosphorylates SLC9A1, PIP5K1B group (PIP5K1B, PIP5K1A, PIP5K1C, PIP4K2A, PIP4K2B, PIP4K2C, PIKFYVE) and LIMK1/LIMK2.
- ROCK1/ROCK2 inhibits PPP1CA group (PPP1CA, PPP1CC, PPP1CB, PPP1R12A, PPP1R12B, PPP1R12C) by phosphorylation.
- PIP5K1B group is linked to VCL and ACTN1/ACTN4 via 1-Phosphatidyl-D-myo-inositol 4,5-bisphosphate/1-Phosphatidyl-1D-myo-inositol 3,4-bisphosphate.
- SLC9A1 activates EZR/RDX/MSN.
- PPP1CA group inhibits MYL2 group by dephosphorylation.
- DIAPH1/DIAPH2 activates PFN2 group (PFN2, PFN4, PFN3, PFN1, 120224070 [PFN]).
- CXCL12 activates CXCR4.
- CXCR4 activates GNA12/GNA13.
- F2 activates F2R.
- F2R activates GNA12/GNA13.
- INS activates INSRR group (INSRR, EGFR, FGFR1, FGFR2, FGFR3, FGFR4, PDGFRA, PDGFRB).
- INSRR group activates SOS2/SOS1.
- SOS2/SOS1 activates HRAS group (HRAS, KRAS, NRAS, RRAS, RRAS2, MRAS).
- HRAS group activates ARAF group (ARAF, BRAF, RAF1, MOS), PIK3CD group (PIK3CD, PIK3CB, PIK3CA, PIK3R1, PIK3R2, 120247089 [PIK3R1_2_3]) and ARHGEF6.
- ARAF group phosphorylates MAP2K1/MAP2K2.
- MAP2K1/MAP2K2 phosphorylates MAPK1/MAPK3.
- MAPK1/MAPK3 inhibits ROCK1/ROCK2 by phosphorylation.
- ARHGEF6 activates RAC1/RAC2/RAC3.
- EGF group (EGF, FGF1, FGF2, FGF16, FGF8, FGF10, FGF4, FGF3, FGF18, FGF17, FGF7, FGF5, FGF22, FGF9, FGF6, FGF20, FGF19, FGF21, FGF23, PDGFA, PDGFB, PDGFC, PDGFD) activates INSRR group.
- FN1 activates ITGA1 group (ITGA1, ITGA2, ITGA2B, ITGA3, ITGA4, ITGA5, ITGA6, ITGA7, ITGA8, ITGA9, ITGA10, ITGA11, ITGAV, ITGAL, ITGAM, ITGAE, ITGB1, ITGB2, ITGB3, ITGB4, ITGB5, ITGB6, ITGB7, ITGB8, 120242254 [ITGAX], 120235649 [ITGAD]).
- ITGA1 group activates SRC and the complex of CRKL/CRK + BCAR1 + PTK2.
- SRC phosphorylates ARHGAP35.
- ARHGAP35 inhibits RHOA/120249159 [RHOA].
- The complex of CRKL/CRK + BCAR1 + PTK2 activates DOCK1.
- DOCK1 activates RAC1/RAC2/RAC3.
- Acetylcholine activates BDKRB1 group (BDKRB1, BDKRB2, CHRM1, CHRM2, CHRM3, CHRM4, CHRM5).
- BDKRB1 group activates GNG12/GNG14.
- GNG12/GNG14 activates FGD1/FGD3 and PAK1 group.
- FGD1/FGD3 activates CDC42/120233626 [CDC42].
- CDC42/120233626 [CDC42] activates PAK1 group, IQGAP1/IQGAP2/IQGAP3, DIAPH3 and WASL.
- DIAPH3 activates BAIAP2.
- BAIAP2 activates ENAH.
- WASL activates ACTR2 group.
- KNG1 activates BDKRB1 group.
- C5 group (C5, C6, C7, C8A, C8B, C8G, C9, 120233403 [C5]) activates AKT3/AKT2/AKT1.
- AKT3/AKT2/AKT1 activates RGCC by phosphorylation.
- RGCC activates RHOA/120249159 [RHOA].
- VAV1 group (VAV1, VAV3, VAV2, TIAM1) is linked to PIK3CD group via Phosphatidylinositol-3,4,5-trisphosphate.
- VAV1 group activates RAC1/RAC2/RAC3.
- APC2/APC activates ARHGEF4/SPATA13.
- ARHGEF4/SPATA13 activates RAC1/RAC2/RAC3.
- ACTB/ACTG1 binds ACTR2 group.
- ACTB/ACTG1 binds CFL1/CFL2, PFN2 group and TMSB4X group (TMSB4X, 120222208 [TMSB4], 120247490 [TMSB4], 120248272 [TMSB4]).
- SSH3/SSH1/SSH2 dephosphorylates CFL1/CFL2.
- MYH11 group (MYH11, MYH9, MYH14, MYH10) binds ACTB/ACTG1 and MYL2 group.
- VCL is linked to PIP5K1B group via 1-Phosphatidyl-D-myo-inositol 4,5-bisphosphate/1-Phosphatidyl-1D-myo-inositol 3,4-bisphosphate.
- PIP5K1B group inhibits GSN/SCIN.

[Genes]
- LPAR1 (120237558): lysophosphatidic acid receptor 1 [K04289]
- LPAR2 (120229195): lysophosphatidic acid receptor 2 [K04291]
- LPAR4 (120226556): lysophosphatidic acid receptor 4 [K04275]
- LPAR5 (120220467): lysophosphatidic acid receptor 5 [K08390]
- CXCL12 (120225423): stromal cell-derived factor 1 isoform X1 [K10031]
- CXCR4 (120230386): C-X-C chemokine receptor type 4 [K04189]
- F2 (120228398): prothrombin [K01313; EC 3.4.21.5]
- F2R (120240736): proteinase-activated receptor 1 [K03914]
- INS (120226896): insulin [K04526]
- EGF (120236138): pro-epidermal growth factor isoform X1 [K04357]
- FGF1 (120234333): fibroblast growth factor 1 isoform X1 [K18496]
- FGF2 (120238033): LOW QUALITY PROTEIN: fibroblast growth factor 2 [K18497]
- FGF16 (120224487): fibroblast growth factor 16 [K04358]
- FGF8 (120243219): fibroblast growth factor 8 isoform X1 [K04358]
- FGF10 (120233064): fibroblast growth factor 10 [K04358]
- FGF4 (120233875): fibroblast growth factor 4 [K04358]
- FGF3 (120233886): fibroblast growth factor 3 [K04358]
- FGF18 (120234087): fibroblast growth factor 18 [K04358]
- FGF17 (120239484): fibroblast growth factor 17 isoform X1 [K04358]
- FGF7 (120235046): fibroblast growth factor 7 [K04358]
- FGF5 (120222265): fibroblast growth factor 5 isoform X1 [K04358]
- FGF22 (120242355): fibroblast growth factor 22 isoform X1 [K04358]
- FGF9 (120247465): fibroblast growth factor 9 [K04358]
- FGF6 (120247728): fibroblast growth factor 6 [K04358]
- FGF20 (120248082): fibroblast growth factor 20 [K04358]
- FGF19 (120233885): fibroblast growth factor 19 [K22603]
- FGF21 (120243454): fibroblast growth factor 21 [K22429]
- FGF23 (120247734): fibroblast growth factor 23 [K22428]
- PDGFA (120227991): platelet-derived growth factor subunit A isoform X1 [K04359]
- PDGFB (120233377): platelet-derived growth factor subunit B [K17386]
- PDGFC (120223081): platelet-derived growth factor C isoform X1 [K05450]
- PDGFD (120246757): platelet-derived growth factor D [K05450]
- INSRR (120244663): insulin receptor-related protein [K05086; EC 2.7.10.1]
- EGFR (120238884): epidermal growth factor receptor isoform X1 [K04361; EC 2.7.10.1]
- FGFR1 (120238662): fibroblast growth factor receptor 1 isoform X1 [K04362; EC 2.7.10.1]
- FGFR2 (120244115): fibroblast growth factor receptor 2 isoform X1 [K05093; EC 2.7.10.1]
- FGFR3 (120231844): fibroblast growth factor receptor 3 isoform X1 [K05094; EC 2.7.10.1]
- FGFR4 (120236775): fibroblast growth factor receptor 4 isoform X1 [K05095; EC 2.7.10.1]
- PDGFRA (120222584): platelet-derived growth factor receptor alpha [K04363; EC 2.7.10.1]
- PDGFRB (120236611): platelet-derived growth factor receptor beta [K05089; EC 2.7.10.1]
- FN1 (120232421): fibronectin isoform X1 [K05717]
- ITGA1 (120248041): integrin alpha-1 [K06480]
- ITGA2 (120248043): integrin alpha-2 isoform X1 [K06481]
- ITGA2B (120222277): integrin alpha-IIb [K06476]
- ITGA3 (120229011): integrin alpha-3 isoform X1 [K06482]
- ITGA4 (120236690): integrin alpha-4 [K06483]
- ITGA5 (120220031): integrin alpha-5 [K06484]
- ITGA6 (120236401): integrin alpha-6 isoform X1 [K06485]
- ITGA7 (120219960): integrin alpha-7 [K06583]
- ITGA8 (120236917): integrin alpha-8 isoform X1 [K06584]
- ITGA9 (120235085): integrin alpha-9 isoform X1 [K06585]
- ITGA10 (120220700): integrin alpha-10 [K06586]
- ITGA11 (120221272): integrin alpha-11 [K06587]
- ITGAV (120241461): integrin alpha-V isoform X1 [K06487]
- ITGAL (120242213): integrin alpha-L isoform X1 [K05718]
- ITGAM (120242238): integrin alpha-M [K06461]
- 120242254: integrin alpha-X-like [K06462]
- 120235649: LOW QUALITY PROTEIN: integrin alpha-D-like [K06594]
- ITGAE (120224766): LOW QUALITY PROTEIN: integrin alpha-E [K06524]
- ITGB1 (120222633): integrin beta-1 [K05719]
- ITGB2 (120248676): LOW QUALITY PROTEIN: integrin beta-2 [K06464]
- ITGB3 (120244266): integrin beta-3 isoform X1 [K06493]
- ITGB4 (120228176): integrin beta-4 isoform X1 [K06525]
- ITGB5 (120245869): integrin beta-5 [K06588]
- ITGB6 (120235312): integrin beta-6 isoform X1 [K06589]
- ITGB7 (120247227): integrin beta-7 [K06590]
- ITGB8 (120236225): integrin beta-8 isoform X1 [K06591]
- KNG1 (120238113): kininogen-1 [K03898]
- BDKRB1 (120223845): B1 bradykinin receptor [K03915]
- BDKRB2 (120223849): B2 bradykinin receptor [K03916]
- CHRM1 (120249162): muscarinic acetylcholine receptor M1 [K04129]
- CHRM2 (120224207): muscarinic acetylcholine receptor M2 [K04130]
- CHRM3 (120222084): muscarinic acetylcholine receptor M3 [K04131]
- CHRM4 (120228491): muscarinic acetylcholine receptor M4 [K04132]
- CHRM5 (120221102): muscarinic acetylcholine receptor M5 [K04133]
- C5 (120233401): complement C5 [K03994]
- 120233403: complement C5-like [K03994]
- C6 (120239772): complement component C6 [K03995]
- C7 (120239794): complement component C7 [K03996]
- C8A (120235666): complement component C8 alpha chain [K03997]
- C8B (120235446): complement component C8 beta chain [K03998]
- C8G (120226448): complement component C8 gamma chain [K03999]
- C9 (120239785): complement component C9 [K04000]
- GNA12 (120228022): guanine nucleotide-binding protein subunit alpha-12 [K04346]
- GNA13 (120230247): guanine nucleotide-binding protein subunit alpha-13 [K04639]
- GNG12 (120220331): guanine nucleotide-binding protein G(I)/G(S)/G(O) subunit gamma-12 [K04347]
- GNG14 (120245305): putative guanine nucleotide-binding protein G(I)/G(S)/G(O) subunit gamma-14 [K04347]
- FGD1 (120226289): FYVE, RhoGEF and PH domain-containing protein 1 isoform X1 [K05720]
- FGD3 (120219631): FYVE, RhoGEF and PH domain-containing protein 3 isoform X1 [K05722]
- PTK2 (120232325): focal adhesion kinase 1 isoform X1 [K05725; EC 2.7.10.2]
- BCAR1 (120248194): breast cancer anti-estrogen resistance protein 1 isoform X1 [K05726]
- CRKL (120238810): crk-like protein [K04438]
- CRK (120245519): adapter molecule crk isoform X1 [K04438]
- DOCK1 (120244330): dedicator of cytokinesis protein 1 isoform X1 [K13708]
- SRC (120228611): proto-oncogene tyrosine-protein kinase Src [K05704; EC 2.7.10.2]
- SOS2 (120220282): son of sevenless homolog 2 isoform X1 [K03099]
- SOS1 (120244628): son of sevenless homolog 1 isoform X1 [K03099]
- HRAS (120223392): GTPase HRas isoform X1 [K02833]
- KRAS (120223531): GTPase KRas [K07827]
- NRAS (120243068): GTPase NRas [K07828]
- RRAS (120244187): ras-related protein R-Ras [K07829]
- RRAS2 (120244997): ras-related protein R-Ras2 isoform X1 [K07830]
- MRAS (120222404): ras-related protein M-Ras [K07831]
- ARHGEF6 (120220130): rho guanine nucleotide exchange factor 6 isoform X1 [K05729]
- PIK3CD (120233608): phosphatidylinositol 4,5-bisphosphate 3-kinase catalytic subunit delta isoform isoform X1 [K00922; EC 2.7.1.153]
- PIK3CB (120220979): phosphatidylinositol 4,5-bisphosphate 3-kinase catalytic subunit beta isoform [K00922; EC 2.7.1.153]
- PIK3CA (120246696): phosphatidylinositol 4,5-bisphosphate 3-kinase catalytic subunit alpha isoform [K00922; EC 2.7.1.153]
- PIK3R1 (120219997): phosphatidylinositol 3-kinase regulatory subunit alpha isoform X1 [K02649]
- PIK3R2 (120239233): phosphatidylinositol 3-kinase regulatory subunit beta [K02649]
- 120247089: phosphoinositide-3-kinase regulatory subunit alpha/beta/delta [K02649]
- VAV1 (120226858): proto-oncogene vav isoform X1 [K05730]
- VAV3 (120247171): guanine nucleotide exchange factor VAV3 [K05730]
- VAV2 (120247312): guanine nucleotide exchange factor VAV2 isoform X1 [K05730]
- TIAM1 (120229789): T-lymphoma invasion and metastasis-inducing protein 1 isoform X1 [K05731]
- ARAF (120219872): serine/threonine-protein kinase A-Raf [K08845; EC 2.7.11.1]
- BRAF (120232948): serine/threonine-protein kinase B-raf isoform X1 [K04365; EC 2.7.11.1]
- RAF1 (120231327): RAF proto-oncogene serine/threonine-protein kinase isoform X1 [K04366; EC 2.7.11.1]
- MOS (120222467): proto-oncogene serine/threonine-protein kinase mos [K04367; EC 2.7.11.1]
- MAP2K1 (120221655): dual specificity mitogen-activated protein kinase kinase 1 [K04368; EC 2.7.12.2]
- MAP2K2 (120242086): dual specificity mitogen-activated protein kinase kinase 2 [K04369; EC 2.7.12.2]
- MAPK1 (120238830): mitogen-activated protein kinase 1 isoform X1 [K04371; EC 2.7.11.24]
- MAPK3 (120242212): mitogen-activated protein kinase 3 isoform X1 [K04371; EC 2.7.11.24]
- AKT3 (120235277): RAC-gamma serine/threonine-protein kinase [K04456; EC 2.7.11.1]
- AKT2 (120244696): RAC-beta serine/threonine-protein kinase [K04456; EC 2.7.11.1]
- AKT1 (120247774): RAC-alpha serine/threonine-protein kinase [K04456; EC 2.7.11.1]
- RGCC (120248656): regulator of cell cycle RGCC [K26108]
- ARHGEF1 (120241163): rho guanine nucleotide exchange factor 1 isoform X1 [K12330]
- ARHGEF12 (120229970): rho guanine nucleotide exchange factor 12 isoform X1 [K07532]
- ARHGAP35 (120241560): rho GTPase-activating protein 35 [K05732]
- RHOA (120229394): transforming protein RhoA [K04513]
- 120249159: transforming protein RhoA-like [K04513]
- RAC1 (120227958): ras-related C3 botulinum toxin substrate 1 isoform X1 [K04392]
- RAC2 (120241186): ras-related C3 botulinum toxin substrate 2 [K07860]
- RAC3 (120228188): ras-related C3 botulinum toxin substrate 3 isoform X1 [K07861]
- 120233626: cell division control protein 42 homolog [K04393]
- CDC42 (120231260): cell division control protein 42 homolog isoform X1 [K04393]
- PAK1 (120229608): serine/threonine-protein kinase PAK 1 [K04409; EC 2.7.11.1]
- PAK2 (120244384): serine/threonine-protein kinase PAK 2 [K04410; EC 2.7.11.1]
- PAK3 (120241977): serine/threonine-protein kinase PAK 3 [K05733; EC 2.7.11.1]
- PAK4 (120242769): serine/threonine-protein kinase PAK 4 [K05734; EC 2.7.11.1]
- PAK5 (120226240): serine/threonine-protein kinase PAK 5 [K05736; EC 2.7.11.1]
- PAK6 (120232303): serine/threonine-protein kinase PAK 6 [K05735; EC 2.7.11.1]
- ARHGEF7 (120228351): rho guanine nucleotide exchange factor 7 isoform X1 [K13710]
- GIT1 (120245831): ARF GTPase-activating protein GIT1 isoform X1 [K05737]
- ROCK1 (120220661): rho-associated protein kinase 1 isoform X1 [K04514; EC 2.7.11.39]
- ROCK2 (120231144): rho-associated protein kinase 2 [K17388; EC 2.7.11.39]
- MYLK (120237364): myosin light chain kinase, smooth muscle isoform X1 [K00907; EC 2.7.11.18]
- MYLK3 (120238194): myosin light chain kinase 3 isoform X1 [K00907; EC 2.7.11.18]
- MYLK2 (120235452): myosin light chain kinase 2, skeletal/cardiac muscle [K00907; EC 2.7.11.18]
- MYLK4 (120241448): myosin light chain kinase family member 4 [K00907; EC 2.7.11.18]
- PPP1CA (120233909): serine/threonine-protein phosphatase PP1-alpha catalytic subunit [K06269; EC 3.1.3.16]
- PPP1CC (120239251): serine/threonine-protein phosphatase PP1-gamma catalytic subunit [K06269; EC 3.1.3.16]
- PPP1CB (120235890): serine/threonine-protein phosphatase PP1-beta catalytic subunit isoform X1 [K06269; EC 3.1.3.16]
- PPP1R12A (120233963): protein phosphatase 1 regulatory subunit 12A isoform X1 [K06270]
- PPP1R12B (120228862): protein phosphatase 1 regulatory subunit 12B isoform X1 [K12329]
- PPP1R12C (120239719): protein phosphatase 1 regulatory subunit 12C isoform X1 [K17457]
- MYL2 (120247408): myosin regulatory light chain 2, ventricular/cardiac muscle isoform [K10351]
- MYL5 (120222517): myosin light chain 5 [K12753]
- MYL7 (120238920): myosin regulatory light chain 2, atrial isoform isoform X1 [K12754]
- MYL9 (120228602): myosin regulatory light polypeptide 9 [K12755]
- MYL10 (120239322): myosin regulatory light chain 10 [K12756]
- 120239085: myosin regulatory light polypeptide 9-like [K12757]
- 120239090: myosin regulatory light chain 12B [K12757]
- 120234698: myosin regulatory light polypeptide 9-like [K12757]
- MYL11 (120242286): myosin regulatory light chain 2, skeletal muscle isoform [K12758]
- MYH11 (120232697): myosin-11 [K10352]
- MYH9 (120241162): myosin-9 [K10352]
- MYH14 (120241792): myosin-14 [K10352]
- MYH10 (120231384): myosin-10 isoform X1 [K10352]
- DIAPH1 (120234375): protein diaphanous homolog 1 isoform X1 [K05740]
- DIAPH2 (120224971): protein diaphanous homolog 2 [K05741]
- SLC9A1 (120231816): sodium/hydrogen exchanger 1 [K05742]
- PIP5K1B (120243401): phosphatidylinositol 4-phosphate 5-kinase type-1 beta [K00889; EC 2.7.1.68]
- PIP5K1A (120241303): phosphatidylinositol 4-phosphate 5-kinase type-1 alpha [K00889; EC 2.7.1.68]
- PIP5K1C (120242042): phosphatidylinositol 4-phosphate 5-kinase type-1 gamma isoform X1 [K00889; EC 2.7.1.68]
- PIP4K2A (120232357): phosphatidylinositol 5-phosphate 4-kinase type-2 alpha isoform X1 [K00920; EC 2.7.1.149]
- PIP4K2B (120228979): phosphatidylinositol 5-phosphate 4-kinase type-2 beta isoform X1 [K00920; EC 2.7.1.149]
- PIP4K2C (120248010): phosphatidylinositol 5-phosphate 4-kinase type-2 gamma isoform X1 [K00920; EC 2.7.1.149]
- PIKFYVE (120237361): 1-phosphatidylinositol 3-phosphate 5-kinase isoform X1 [K00921; EC 2.7.1.150]
- LIMK1 (120247359): LIM domain kinase 1 isoform X1 [K05743; EC 2.7.11.1]
- LIMK2 (120227439): LIM domain kinase 2 isoform X1 [K05744; EC 2.7.11.1]
- DIAPH3 (120241900): protein diaphanous homolog 3 isoform X1 [K05745]
- BAIAP2 (120228135): brain-specific angiogenesis inhibitor 1-associated protein 2 isoform X1 [K05627]
- ENAH (120234140): protein enabled homolog isoform X1 [K05746]
- WASL (120236728): neural Wiskott-Aldrich syndrome protein [K23612]
- WASF2 (120231291): wiskott-Aldrich syndrome protein family member 2 [K05748]
- CYFIP2 (120243327): cytoplasmic FMR1-interacting protein 2 isoform X1 [K05749]
- CYFIP1 (120222422): cytoplasmic FMR1-interacting protein 1 isoform X1 [K05749]
- NCKAP1L (120220036): nck-associated protein 1-like [K05750]
- NCKAP1 (120236693): nck-associated protein 1 [K05750]
- ABI2 (120224357): abl interactor 2 isoform X1 [K05751]
- BRK1 (120231306): protein BRICK1 [K05752]
- WASF1 (120225787): wiskott-Aldrich syndrome protein family member 1 isoform X1 [K05753]
- ACTR2 (120239055): actin-related protein 2 [K17260]
- ACTR3 (120230365): actin-related protein 3 [K18584]
- ACTR3B (120230918): actin-related protein 3B isoform X1 [K18584]
- ARPC1A (120227999): actin-related protein 2/3 complex subunit 1A [K05757]
- ARPC1B (120228025): actin-related protein 2/3 complex subunit 1B [K05757]
- ARPC2 (120232413): actin-related protein 2/3 complex subunit 2 [K05758]
- ARPC3 (120247985): actin-related protein 2/3 complex subunit 3 [K05756]
- ARPC4 (120231303): actin-related protein 2/3 complex subunit 4 isoform X1 [K05755]
- ARPC5L (120236302): actin-related protein 2/3 complex subunit 5-like protein [K05754]
- 120245834: actin-related protein 2/3 complex subunit 5 [K05754]
- 120245840: protein diaphanous homolog 1-like [K05754]
- ACTB (120228024): actin, cytoplasmic 1 [K05692]
- ACTG1 (120228303): actin, cytoplasmic 2 [K05692]
- 120224070: profilin-2-like [K05759]
- PFN2 (120237651): profilin-2 isoform X1 [K05759]
- PFN4 (120235845): profilin-4 [K05759]
- PFN3 (120236804): profilin-3 [K05759]
- PFN1 (120246894): profilin-1 [K05759]
- PXN (120230646): paxillin isoform X1 [K05760]
- EZR (120245160): ezrin isoform X1 [K08007]
- RDX (120229862): radixin isoform X1 [K05762]
- MSN (120224027): moesin [K05763]
- TMSB4X (120233139): thymosin beta-4 [K05764]
- 120222208: thymosin beta-4-like [K05764]
- 120247490: LOW QUALITY PROTEIN: thymosin beta-4-like [K05764]
- 120248272: thymosin beta-4, Y-chromosomal-like [K05764]
- CFL1 (120240213): cofilin-1 [K05765]
- CFL2 (120248603): cofilin-2 isoform X1 [K05765]
- SSH3 (120233935): protein phosphatase Slingshot homolog 3 isoform X1 [K05766; EC 3.1.3.16, 3.1.3.48]
- SSH1 (120233995): protein phosphatase Slingshot homolog 1 isoform X1 [K05766; EC 3.1.3.16, 3.1.3.48]
- SSH2 (120245459): protein phosphatase Slingshot homolog 2 isoform X1 [K05766; EC 3.1.3.16, 3.1.3.48]
- VCL (120233762): vinculin isoform X1 [K05700]
- IQGAP1 (120248522): ras GTPase-activating-like protein IQGAP1 [K16848]
- IQGAP2 (120240720): ras GTPase-activating-like protein IQGAP2 isoform X1 [K05767]
- IQGAP3 (120244691): ras GTPase-activating-like protein IQGAP3 isoform X1 [K05767]
- GSN (120233410): gelsolin isoform X1 [K05768]
- SCIN (120248157): adseverin [K05768]
- ACTN1 (120237417): alpha-actinin-1 isoform X1 [K05699]
- ACTN4 (120220627): alpha-actinin-4 [K05699]
- APC2 (120242387): adenomatous polyposis coli protein 2 isoform X1 [K02085]
- APC (120236758): adenomatous polyposis coli protein isoform X1 [K02085]
- ARHGEF4 (120220516): rho guanine nucleotide exchange factor 4 isoform X1 [K05769]
- SPATA13 (120247506): spermatogenesis-associated protein 13 isoform X1 [K05769]

[Compounds on the reference map, across all species]
1-Acyl-sn-glycerol 3-phosphate; Acetylcholine; 1-Phosphatidyl-D-myo-inositol 4,5-bisphosphate; Phosphatidylinositol-3,4,5-trisphosphate; 1-Phosphatidyl-1D-myo-inositol 3,4-bisphosphate

[Related pathways]
- MAPK signaling pathway; Focal adhesion; Adherens junction
